Pathway: Glycerolipid metabolism - Marinobacter flavimaris
KEGG pathway mfli00561
Organism: Marinobacter flavimaris (Prokaryotes > Bacteria > other Gammaproteobacteria > Marinobacter)
Genes are placed on KEGG's reference pathway by orthology. The organism may not use every step.
Only part of this genome's gene assignments is listed here.
Class: Metabolism > Lipid metabolism

[Acylglycerol degradation (module M00098, partly present)]
1) Triacylglycerol => 1,2-Diacyl-sn-glycerol. Triacylglycerol + H2O <=> 1,2-Diacyl-sn-glycerol + Fatty acid (R02250, EC 3.1.1.3). Catalysed by TAG lipase / steryl ester hydrolase / phospholipase A2 / LPA acyltransferase: ACGK9W_07130.
2) 1,2-Diacyl-sn-glycerol => 1-Acylglycerol. 1,2-Diacyl-sn-glycerol + H2O <=> 1-Acylglycerol + Fatty acid (R02687, EC 3.1.1.3). Catalysed by TAG lipase / steryl ester hydrolase / phospholipase A2 / LPA acyltransferase: ACGK9W_07130.
3) 1-Acylglycerol => Glycerol. Reaction R01351.

[Further reactions]
  sn-Glycerol 3-phosphate => 1-Acyl-sn-glycerol 3-phosphate. sn-Glycerol 3-phosphate + Acyl-CoA <=> 1-Acyl-sn-glycerol 3-phosphate + CoA (R00851, EC 2.3.1.15). Catalysed by glycerol-3-phosphate O-acyltransferase: plsB (ACGK9W_01330).
  1-Acyl-sn-glycerol 3-phosphate => Phosphatidate. Phosphatidate + CoA <=> 1-Acyl-sn-glycerol 3-phosphate + Acyl-CoA (R02241, EC 2.3.1.51). Catalysed by TAG lipase / steryl ester hydrolase / phospholipase A2 / LPA acyltransferase: ACGK9W_07130.
  Glycerol => sn-Glycerol 3-phosphate. ATP + Glycerol <=> ADP + sn-Glycerol 3-phosphate (R00847, EC 2.7.1.30). Catalysed by glycerol kinase: glpK (ACGK9W_00825), glpK (ACGK9W_08370).
  Acyl phosphate + sn-Glycerol 3-phosphate => 1-Acyl-sn-glycerol 3-phosphate. Acyl phosphate + sn-Glycerol 3-phosphate <=> 1-Acyl-sn-glycerol 3-phosphate + Orthophosphate (R12241, EC 2.3.1.275). Catalysed by acyl phosphate:glycerol-3-phosphate acyltransferase: plsY (ACGK9W_20215).
  Acyl-[acyl-carrier protein] => Acyl phosphate. Acyl-[acyl-carrier protein] + Orthophosphate <=> Acyl phosphate + Acyl-carrier protein (R12240, EC 2.3.1.274). Catalysed by phosphate acyltransferase: plsX (ACGK9W_08670).
